# Fkbp1b
Organism: Rattus norvegicus (translated from human by orthology)
Evidence: text mining, prediction, high-throughput screens or automatic expansion of pathway diagrams; not curated as such by hand
Identifier: P97534
Protein name: Peptidyl-prolyl cis-trans isomerase FKBP1B

Text-mined or predicted regulation:
Transcription factors without a cited paper, each regulates transcription of Fkbp1b: A0A8I5ZMQ8 [PAZAR, DoRothEA confidence D]